Reproduction

Organism: Dictyostelium discoideum
Source: Reactome R-DDI-1474165; GO: multicellular organismal reproductive process (GO:0048609)

Inferred computationally, by protein orthology, from the curated human pathway; names of forms and residue numbers follow that pathway's proteins.

Child pathways:
- Fertilization

Genes (sub-pathways included) (3): DDB_G0275169, kcnma1, potA